A KEGG organism pathway
Organism: Mesorhizobium mediterraneum (Prokaryotes > Bacteria > Alphaproteobacteria > Mesorhizobium)
Projected from a reference pathway through KEGG orthologs, so not all of it need apply to this organism.

[Reaction sequence 1 (genes listed for only part of it)]
1. L-Glutamate => 4-Aminobutanoate. Reaction R00261. No gene is listed for this step.
2. 4-Aminobutanoate <=> Succinate semialdehyde. 4-Aminobutanoate + 2-Oxoglutarate <=> Succinate semialdehyde + L-Glutamate (R01648, EC 2.6.1.19). Catalysed by 4-aminobutyrate aminotransferase: LRP31_00245, LRP31_24395. Alternatively: 4-Aminobutanoate + Pyruvate <=> Succinate semialdehyde + L-Alanine (R10178, EC 2.6.1.96). Catalysed by 4-aminobutyrate---pyruvate transaminase: LRP31_14625, LRP31_31130.
3. Succinate semialdehyde => Succinate. Succinate semialdehyde + NAD+ + H2O <=> Succinate + NADH + H+ (R00713, EC 1.2.1.16). Catalysed by succinate-semialdehyde dehydrogenase / glutarate-semialdehyde dehydrogenase: LRP31_09995, LRP31_10315, LRP31_10500, LRP31_10675, LRP31_14095, LRP31_18430. Alternatively: Succinate semialdehyde + NADP+ + H2O <=> Succinate + NADPH + H+ (R00714, EC 1.2.1.16, 1.2.1.79). Catalysed by succinate-semialdehyde dehydrogenase / glutarate-semialdehyde dehydrogenase: LRP31_09995, LRP31_10315, LRP31_10500, LRP31_10675, LRP31_14095, LRP31_18430.

[Further reactions]
- Acetyl-CoA <=> Acetoacetyl-CoA. 2 Acetyl-CoA <=> CoA + Acetoacetyl-CoA (R00238, EC 2.3.1.9). Catalysed by acetyl-CoA C-acetyltransferase: LRP31_06285, LRP31_10040, LRP31_26945, LRP31_32345.
- Acetoacetate <=> (R)-3-Hydroxybutanoate. (R)-3-Hydroxybutanoate + NAD+ <=> Acetoacetate + NADH + H+ (R01361, EC 1.1.1.30). Catalysed by 3-hydroxybutyrate dehydrogenase: LRP31_06305, LRP31_07105, LRP31_14140.
- Acetoacetate <=> Acetoacetyl-CoA. Succinyl-CoA + Acetoacetate <=> Succinate + Acetoacetyl-CoA (R00410, EC 2.8.3.5). Catalysed by 3-oxoacid CoA-transferase subunit B: LRP31_10050.
- Acetoacetyl-CoA <=> Acetoacetate. Acetoacetyl-CoA + Acetate <=> Acetoacetate + Acetyl-CoA (R01359, EC 2.8.3.8). Catalysed by acetate CoA/acetoacetate CoA-transferase alpha subunit: LRP31_10055.
- Acetoacetate => Acetoacetyl-CoA. ATP + Acetoacetate + CoA <=> AMP + Diphosphate + Acetoacetyl-CoA (R01357, EC 6.2.1.16). Catalysed by acetoacetyl-CoA synthetase: LRP31_31750.
- Propan-2-ol <=> Acetone. Propan-2-ol + NAD+ <=> Acetone + NADH + H+ (R10703, EC 1.1.1.-). Catalysed by NAD+-dependent secondary alcohol dehydrogenase Adh1: LRP31_28230.
- Succinate <=> Fumarate. Quinone + Succinate <=> Hydroquinone + Fumarate (R02164, EC 1.3.5.1). Catalysed by succinate dehydrogenase flavoprotein subunit: sdhA (LRP31_04595); succinate dehydrogenase iron-sulfur subunit: LRP31_04605; succinate dehydrogenase cytochrome b subunit: sdhC (LRP31_04585); succinate dehydrogenase membrane anchor subunit: sdhD (LRP31_04590).
- Pyruvate => (S)-2-Acetolactate. (S)-2-Acetolactate + CO2 <=> 2 Pyruvate (R00226, EC 2.2.1.6). Catalysed by acetolactate synthase I/II/III large subunit: LRP31_01360, LRP31_16880, LRP31_17480; acetolactate synthase I/III small subunit: ilvN (LRP31_17485).
- (R)-Acetoin <=> (R,R)-Butane-2,3-diol. (R,R)-Butane-2,3-diol + NAD+ <=> (R)-Acetoin + NADH + H+ (R02946, EC 1.1.1.4). Catalysed by meso-butanediol dehydrogenase / (S,S)-butanediol dehydrogenase / diacetyl reductase: LRP31_29755.
- Diacetyl => (R)-Acetoin. (R)-Acetoin + NAD+ <=> Diacetyl + NADH + H+ (R02855, EC 1.1.1.303). Catalysed by meso-butanediol dehydrogenase / (S,S)-butanediol dehydrogenase / diacetyl reductase: LRP31_29755.
- Diacetyl => (S)-Acetoin. Diacetyl + NADH + H+ <=> (S)-Acetoin + NAD+ (R09078, EC 1.1.1.304). Catalysed by meso-butanediol dehydrogenase / (S,S)-butanediol dehydrogenase / diacetyl reductase: LRP31_29755.
- (S)-Acetoin <=> (S,S)-Butane-2,3-diol. (S,S)-Butane-2,3-diol + NAD+ <=> (S)-Acetoin + NADH + H+ (R03707, EC 1.1.1.76). Catalysed by meso-butanediol dehydrogenase / (S,S)-butanediol dehydrogenase / diacetyl reductase: LRP31_29755.
- Butanoyl-CoA <=> Butanoic acid. Butanoyl-CoA + Acetate <=> Butanoic acid + Acetyl-CoA (R01179, EC 2.8.3.8). Catalysed by acetate CoA/acetoacetate CoA-transferase alpha subunit: LRP31_10055.
- Crotonoyl-CoA <=> (S)-3-Hydroxybutanoyl-CoA. (S)-3-Hydroxybutanoyl-CoA <=> Crotonoyl-CoA + H2O (R03026, EC 4.2.1.150, 4.2.1.17). Catalysed by enoyl-CoA hydratase: LRP31_32510; short-chain-enoyl-CoA hydratase: LRP31_11650; 3-hydroxyacyl-CoA dehydrogenase / enoyl-CoA hydratase / 3-hydroxybutyryl-CoA epimerase: LRP31_32340.
- (S)-3-Hydroxybutanoyl-CoA <=> Acetoacetyl-CoA. (S)-3-Hydroxybutanoyl-CoA + NAD+ <=> Acetoacetyl-CoA + NADH + H+ (R01975, EC 1.1.1.35). Catalysed by 3-hydroxyacyl-CoA dehydrogenase / enoyl-CoA hydratase / 3-hydroxybutyryl-CoA epimerase: LRP31_32340; 3-hydroxyacyl-CoA dehydrogenase: LRP31_04850.
- (S)-3-Hydroxybutanoyl-CoA <=> Acetoacetyl-CoA. (S)-3-Hydroxybutanoyl-CoA + NADP+ <=> Acetoacetyl-CoA + NADPH + H+ (R01976, EC 1.1.1.157). Catalysed by 3-hydroxybutyryl-CoA dehydrogenase: LRP31_07850.
- (S)-3-Hydroxybutanoyl-CoA <=> (R)-3-Hydroxybutanoyl-CoA (R03276, EC 5.1.2.3). Catalysed by 3-hydroxyacyl-CoA dehydrogenase / enoyl-CoA hydratase / 3-hydroxybutyryl-CoA epimerase: LRP31_32340.
- (R)-3-Hydroxybutanoyl-CoA <=> Acetoacetyl-CoA. (R)-3-Hydroxybutanoyl-CoA + NADP+ <=> Acetoacetyl-CoA + NADPH + H+ (R01977, EC 1.1.1.36). Catalysed by acetoacetyl-CoA reductase: phbB (LRP31_06280).
- (R)-3-Hydroxybutanoyl-CoA <=> Poly-beta-hydroxybutyrate. n (R)-3-Hydroxybutanoyl-CoA <=> Poly-beta-hydroxybutyrate + n CoA (R04254, EC 2.3.1.304). Catalysed by poly[(R)-3-hydroxyalkanoate] polymerase subunit PhaC: phaC (LRP31_19310).
- Poly-beta-hydroxybutyrate <=> (R)-3-((R)-3-Hydroxybutanoyloxy)butanoate. Poly-beta-hydroxybutyrate + H2O <=> Poly[(R)-3-hydroxybutanoate]x + (R)-3-((R)-3-Hydroxybutanoyloxy)butanoate (R05118, EC 3.1.1.75). Catalysed by poly(3-hydroxybutyrate) depolymerase: LRP31_03810.
- Maleic acid <=> Fumarate (R01087, EC 5.2.1.1). Catalysed by maleate isomerase: LRP31_03695, eutA (LRP31_14680).
- meso-2,3-Butanediol <=> (R)-Acetoin. meso-2,3-Butanediol + NAD+ <=> (R)-Acetoin + NADH + H+ (R10505, EC 1.1.1.-). Catalysed by meso-butanediol dehydrogenase / (S,S)-butanediol dehydrogenase / diacetyl reductase: LRP31_29755.
- Propane => Propan-2-ol. Propane + NADH + H+ + Oxygen <=> Propan-2-ol + NAD+ + H2O (R10702, EC 1.14.13.227). Catalysed by propane 2-monooxygenase large subunit: LRP31_28265; propane 2-monooxygenase small subunit: LRP31_28255; propane monooxygenase reductase component: LRP31_28260; propane monooxygenase coupling protein: LRP31_28250.

This pathway is Butanoate metabolism - Mesorhizobium mediterraneum.
KEGG pathway mmei00650
Class: Metabolism > Carbohydrate metabolism
